# One carbon pool by folate - Methanocaldococcus sp. FS406-22
KEGG pathway mfs00670
Organism: Methanocaldococcus sp. FS406-22 (Prokaryotes > Archaea > Methanobacteriota > Methanocaldococcus)
Genes are placed on KEGG's reference pathway by orthology. The organism may not use every step.
Only part of this genome's gene assignments is listed here.
Class: Metabolism > Metabolism of cofactors and vitamins

Reactions
* Tetrahydrofolate <=> 5,10-Methylenetetrahydrofolate. 5,10-Methylenetetrahydrofolate + Glycine + H2O <=> Tetrahydrofolate + L-Serine (R00945, EC 2.1.2.1). Catalysed by glycine hydroxymethyltransferase: MFS40622_0057.
